Solute transport > primary active transport > ABC superfamily > ABC1 family
Marchantia polymorpha, MapMan bin assignment (MapMan store resource 538)

Identifier: 24.1.3.1
Parent bin: Solute transport > primary active transport > ABC superfamily
Child terms with annotated genes: Solute transport > primary active transport > ABC superfamily > ABC1 family > subfamily ABCB transporter (18); Solute transport > primary active transport > ABC superfamily > ABC1 family > subfamily ABCC transporter (15); Solute transport > primary active transport > ABC superfamily > ABC1 family > subfamily ABCD transporter (4)

Solute transport > primary active transport > ABC superfamily > ABC1 family > subfamily ABCB transporter (18):
mapoly0001s0191, mapoly0001s0331, mapoly0002s0234, mapoly0021s0082, mapoly0023s0157, mapoly0025s0012, mapoly0037s0014, mapoly0040s0071, mapoly0049s0019, mapoly0062s0086, mapoly0075s0052, mapoly0075s0053, mapoly0075s0079, mapoly0091s0010, mapoly0111s0014, mapoly0115s0036, mapoly0134s0014, mapoly0182s0009

Solute transport > primary active transport > ABC superfamily > ABC1 family > subfamily ABCC transporter (15):
mapoly0171s0004 mapoly0009s0071 mapoly0011s0164 mapoly0011s0178 mapoly0133s0051 mapoly0040s0011 mapoly0032s0016 mapoly0065s0035 mapoly0032s0017 mapoly0032s0013 mapoly0009s0026 mapoly0002s0324 mapoly0011s0180 mapoly0147s0016 mapoly0054s0024

Solute transport > primary active transport > ABC superfamily > ABC1 family > subfamily ABCD transporter (4):
- mapoly0025s0137
- mapoly0066s0022
- mapoly0094s0070
- mapoly0144s0028
